The activation of arylsulfatases

Organism: Rattus norvegicus
Source: Reactome R-RNO-1663150

Inferred computationally, by protein orthology, from the curated human pathway; names of forms and residue numbers follow that pathway's proteins.

Parent pathway: Gamma carboxylation, hypusinylation, hydroxylation, and arylsulfatase activation

PMID: 17558559, 16124866

Steps (the source gives no order; links and order are inferred where one step's product is used by another):

1. SUMF2 binds SUMF1, inhibiting SUMF1-mediated activation of arylsulfatases
Equation: A0A1W2Q645 + SUMF1 → SUMF1:SUMF2
Location: endoplasmic reticulum lumen
Enzyme or catalyst: A0A1W2Q645, enzyme inhibitor activity
Where:
  SUMF1:SUMF2 = complex of A0A1W2Q645, SUMF1
PMID: 15708861, 27909074, 15962010, 18508857
Followed by: step 2

2. SUMF1 mediates the oxidation of cysteine to formylglycine, producing active arylsulfatases
Equation: NAD + ARS → H+ + active ARS + NADH + H2S
Location: endoplasmic reticulum lumen
Enzyme or catalyst: SUMF1, oxidoreductase activity (EC 1)
Inhibited by: SUMF1:SUMF2
Where:
  ARS = any of ARSA dimer, ARSB, Arsl, ARSG, ARSI, ARSJ, ARSK, STS
  ARSA dimer = complex of ARSA(19-444), ARSA(448-507)
  active ARS = any of active ARSA:Ca2+, OxA-ARSB (Arsb), Arsl {L-3-oxoalanine (Ser) at 86}, OxA-ARSG (Arsg), OxA-ARSI (Arsi), OxA-ARSJ, OxA-ARSK (Arsk), OxA-STS (Sts)
  active ARSA:Ca2+ = complex of ARSA(448-507), Ca2+, OxA-ARSA(19-444)
  OxA-ARSA(19-444): with L-3-oxoalanine (Ser) at 69
  OxA-ARSB (Arsb): with L-3-oxoalanine (Ser) at 91
  OxA-ARSG (Arsg): with L-3-oxoalanine (Ser) at 84
  OxA-ARSI (Arsi): with L-3-oxoalanine (Ser) at 93
  OxA-ARSJ: with L-3-oxoalanine (Ser) at 122
  OxA-ARSK (Arsk): with L-3-oxoalanine (Ser) at 90
  OxA-STS (Sts): with L-3-oxoalanine (Ser) at 75
  H2S = hydrosulfide
PMID: 15657036, 16368756, 12757705, 8681943, 12757706, 9699462, 14563551
Leads on, in another pathway, to: M6PR transports activated ARSA to the lysosome (in Glycosphingolipid catabolism)

Members (10): A0A1W2Q645, Arsa, Arsb, Arsg, Arsi, Arsj, Arsk, Arsl, Sts, Sumf1